Predicted complex ETT1-TPA1
Organism: Saccharomyces cerevisiae S288C
Complex Portal accession: CPX-27124

Components:
1. TPA1 (Prolyl 3,4-dihydroxylase TPA1, UniProt P40032)
2. ETT1 (Enhancer of translation termination 1, UniProt Q08421)

Evidence: machine learning method evidence used in automatic assertion (ECO:0008004)